AMP biosynthesis via salvage pathway in Phytophthora ramorum

Class: Purine metabolism. Proteins placed by automatic annotation (unreviewed entries).

Sub-pathway: AMP from adenine
Step 1 of 1: adenine phosphoribosyltransferase (EC 2.4.2.7). Genes: Phyra72571 (H3GBB8)
  AMP + diphosphate = 5-phospho-alpha-D-ribose 1-diphosphate + adenine [RHEA:16609]

Sub-pathway: AMP from adenosine
Step 1 of 1: adenosine kinase (EC 2.7.1.20). Genes: Phyra72168 (H3GAI3), Phyra84962 (H3H3B3)
  adenosine + ATP = AMP + ADP + H(+) [RHEA:20824]
